MapMan bin: RNA biosynthesis > transcriptional regulation > transcription factor (LIM)
Species: Davidia involucrata
Database: MapMan bin assignment (PLAZA 5.0)
Identifier: 15.5.39
Parent bin: RNA biosynthesis > transcriptional regulation

Genes assigned to this bin (12):
Dinv09170, Dinv15811, Dinv20689, Dinv20941, Dinv21003, Dinv32455, Dinv34433, Dinv37664, Dinv38971, Dinv39218, Dinv43785, Dinv44951
